L-methionine biosynthesis via salvage pathway in Nocardia nova

Class: Amino-acid biosynthesis. Proteins placed by automatic annotation (unreviewed entries).

Sub-pathway: S-methyl-5-thio-alpha-D-ribose 1-phosphate from S-methyl-5'-thioadenosine (phosphorylase route)
Step 1 of 1: S-methyl-5'-thioadenosine phosphorylase (EC 2.4.2.28). Genes: mtnP (C5F51_13080, A0A2S6A759)
  S-methyl-5'-thioadenosine + phosphate = 5-(methylsulfanyl)-alpha-D-ribose 1-phosphate + adenine [RHEA:11852]

Sub-pathway: L-methionine from S-methyl-5-thio-alpha-D-ribose 1-phosphate
Step 1 of 6: S-methyl-5-thioribose-1-phosphate isomerase (EC 5.3.1.23). Genes: mtnA (C5F51_21940, A0A2S6A2N2)
  5-(methylsulfanyl)-alpha-D-ribose 1-phosphate = 5-(methylsulfanyl)-D-ribulose 1-phosphate [RHEA:19989]
Step 3 of 6: acireductone synthase (EC 3.1.3.77). Genes: mtnC (C5F51_21930, A0A2S6A2S5)
  5-methylsulfanyl-2,3-dioxopentyl phosphate + H2O = 1,2-dihydroxy-5-(methylsulfanyl)pent-1-en-3-one + phosphate [RHEA:21700]
Step 5 of 6: acireductone dioxygenase (Ni(2+)-requiring) (EC 1.13.11.53); acireductone dioxygenase (Fe(2+)-requiring) (EC 1.13.11.54). Genes: mtnD (C5F51_21935, A0A2S6A2Q1)
  1,2-dihydroxy-5-(methylsulfanyl)pent-1-en-3-one + O2 = 3-(methylsulfanyl)propanoate + CO + formate + 2 H(+) [RHEA:14161]
  1,2-dihydroxy-5-(methylsulfanyl)pent-1-en-3-one + O2 = 4-methylsulfanyl-2-oxobutanoate + formate + 2 H(+) [RHEA:24504]
